# Monobactam biosynthesis - Bizionia sp. M204
KEGG pathway bia00261
Organism: Bizionia sp. M204 (Prokaryotes > Bacteria > Bacteroidota > Bizionia)
The steps and any description are KEGG's general ones. This genome's genes are matched to them by orthology.
Class: Metabolism > Biosynthesis of other secondary metabolites

Monobactams are beta-lactam antibiotics containing a monocyclic beta-lactam nucleus, which is structurally different from penicillin and cephalosporin core structures with another fused ring. This diagram shows biosynthesis of nocardicin A, a naturally occurring monobactam, via the pentapeptide formed by condensation of L-4-hydroxyphenylglycine (L-pHPG), L-arginine and L-serine. Other naturally occurring monobactams are also shown but the biosynthetic pathway is not yet fully characterized. Sulfazecin and other 3-aminomonobactamic acid derivatives are derived from serine or threonine, and tabtoxinine-beta-lactam is a phytotoxin. Aztreonam, a synthetic monobactam originally isolated as SQ 26,180 from Chromobacterium violaceum, is the first clinically used monobactam.

Reactions
  L-Aspartate => 4-Phospho-L-aspartate. ATP + L-Aspartate <=> ADP + 4-Phospho-L-aspartate (R00480, EC 2.7.2.4). Catalysed by aspartate kinase: GMA17_14205; bifunctional aspartokinase / homoserine dehydrogenase 1: thrA (GMA17_00170).
  Sulfate => Adenylyl sulfate. ATP + Sulfate <=> Diphosphate + Adenylyl sulfate (R00529, EC 2.7.7.4). Catalysed by sulfate adenylyltransferase subunit 1: GMA17_12850; sulfate adenylyltransferase subunit 2: cysD (GMA17_12855).
  Pyruvate + L-Aspartate 4-semialdehyde => (2S,4S)-4-Hydroxy-2,3,4,5-tetrahydrodipicolinate. L-Aspartate 4-semialdehyde + Pyruvate <=> (2S,4S)-4-Hydroxy-2,3,4,5-tetrahydrodipicolinate + H2O (R10147, EC 4.3.3.7). Catalysed by 4-hydroxy-tetrahydrodipicolinate synthase: GMA17_02415.
  (2S,4S)-4-Hydroxy-2,3,4,5-tetrahydrodipicolinate => 2,3,4,5-Tetrahydrodipicolinate. 2,3,4,5-Tetrahydrodipicolinate + NAD+ + H2O <=> (2S,4S)-4-Hydroxy-2,3,4,5-tetrahydrodipicolinate + NADH + H+ (R04198, EC 1.17.1.8). Catalysed by 4-hydroxy-tetrahydrodipicolinate reductase: dapB (GMA17_07630).
  (2S,4S)-4-Hydroxy-2,3,4,5-tetrahydrodipicolinate => 2,3,4,5-Tetrahydrodipicolinate. 2,3,4,5-Tetrahydrodipicolinate + NADP+ + H2O <=> (2S,4S)-4-Hydroxy-2,3,4,5-tetrahydrodipicolinate + NADPH + H+ (R04199, EC 1.17.1.8). Catalysed by 4-hydroxy-tetrahydrodipicolinate reductase: dapB.

Other genes on the map
  GMA17_13340: aspartate-semialdehyde dehydrogenase [K00133; EC 1.2.1.11]

Compounds on the reference map, across all species
S-Adenosyl-L-methionine; Pyruvate; L-Aspartate; Sulfate; L-Arginine; L-Serine; L-Tyrosine; L-Threonine; Adenylyl sulfate; L-Aspartate 4-semialdehyde; Isonocardicin A; 3-(4-Hydroxyphenyl)pyruvate; Nocardicin E; Nocardicin A; 4-Phospho-L-aspartate; (S)-4-Hydroxymandelate; 4-Hydroxyphenylglyoxylate; 2,3,4,5-Tetrahydrodipicolinate; N-Acetyl-L-2-amino-6-oxopimelate; L-4-Hydroxyphenylglycine; SQ 26180; Nocardicin C; Isonocardicin C; Nocardicin G; (2S,4S)-4-Hydroxy-2,3,4,5-tetrahydrodipicolinate; C20911; C20912; C20913; C20914; C20915; C20916; Tabtoxin; Tabtoxinine-beta-lactam; Isotabtoxin; Tabtoxinine-delta-lactam; N1-Acetyl-tabtoxinine-beta-lactam; Sulfazecin; MM 42842; 3alpha-Hydroxy-3-aminoacylmonobactamic acid

Related pathways
  Alanine, aspartate and glutamate metabolism; Glycine, serine and threonine metabolism; Lysine biosynthesis; Phenylalanine, tyrosine and tryptophan biosynthesis
